L-threonine biosynthesis in Odoribacter laneus YIT 12061

Class: Amino-acid biosynthesis. Proteins placed by automatic annotation (unreviewed entries).

Sub-pathway: L-threonine from L-aspartate
Step 1 of 5: aspartate kinase (EC 2.7.2.4). Genes: HMPREF9449_01954 (H1DJ82), HMPREF9449_02726 (H1DKE0)
  L-aspartate + ATP = 4-phospho-L-aspartate + ADP [RHEA:23776]
Step 2 of 5: aspartate-semialdehyde dehydrogenase (EC 1.2.1.11). Genes: asd (HMPREF9449_02223, H1DIJ4)
  L-aspartate 4-semialdehyde + phosphate + NADP(+) = 4-phospho-L-aspartate + NADPH + H(+) [RHEA:24284]
